Organism: Spirodela polyrhiza
Source: MapMan bin assignment (PLAZA 5.0)

Genes assigned to this bin (1):
- Spipo24G0007100

MapMan bin: Coenzyme metabolism > iron-sulfur cluster assembly machinery > mitochondrial ISC system > export machinery > sulfhydryl oxidase (ERV1)
Identifier: 7.11.2.3.2
Parent bin: Coenzyme metabolism > iron-sulfur cluster assembly machinery > mitochondrial ISC system > export machinery
